# Butanoate metabolism - Providencia alcalifaciens
KEGG pathway pala00650
Organism: Providencia alcalifaciens (Prokaryotes > Bacteria > Enterobacteria > Providencia)
The steps and any description are KEGG's general ones. This genome's genes are matched to them by orthology.
Class: Metabolism > Carbohydrate metabolism

## GABA (gamma-Aminobutyrate) shunt (module M00027, partly present)
(1) L-Glutamate => 4-Aminobutanoate. L-Glutamate <=> 4-Aminobutanoate + CO2 (R00261, EC 4.1.1.15). Catalysed by glutamate decarboxylase: CO695_05245.
(2) 4-Aminobutanoate <=> Succinate semialdehyde. Reaction R01648 or R10178. No gene is listed for this step.
(3) Succinate semialdehyde => Succinate. Succinate semialdehyde + NAD+ + H2O <=> Succinate + NADH + H+ (R00713, EC 1.2.1.16). Catalysed by succinate-semialdehyde dehydrogenase / glutarate-semialdehyde dehydrogenase: gabD (CO695_00770). Alternatively: Succinate semialdehyde + NADP+ + H2O <=> Succinate + NADPH + H+ (R00714, EC 1.2.1.16, 1.2.1.79). Catalysed by succinate-semialdehyde dehydrogenase / glutarate-semialdehyde dehydrogenase: gabD.

## Further reactions
  Succinate <=> Fumarate. Quinone + Succinate <=> Hydroquinone + Fumarate (R02164, EC 1.3.5.1). Catalysed by succinate dehydrogenase flavoprotein subunit: CO695_18515; succinate dehydrogenase iron-sulfur subunit: sdhB (CO695_18510); succinate dehydrogenase cytochrome b subunit: CO695_18525; succinate dehydrogenase membrane anchor subunit: sdhD (CO695_18520); succinate dehydrogenase flavoprotein subunit: CO695_07195; succinate dehydrogenase iron-sulfur subunit: CO695_07190; succinate dehydrogenase subunit C: CO695_07185; succinate dehydrogenase subunit D: CO695_07180.
  (R)-Malate <=> Pyruvate. (R)-Malate + NAD+ <=> Pyruvate + CO2 + NADH + H+ (R00215, EC 1.1.1.83). Catalysed by tartrate dehydrogenase/decarboxylase / D-malate dehydrogenase: CO695_01840.
  Pyruvate => Acetyl-CoA. Acetyl-CoA + Formate <=> CoA + Pyruvate (R00212, EC 2.3.1.54). Catalysed by formate C-acetyltransferase: pflB (CO695_17495).
  Pyruvate => (S)-2-Acetolactate. (S)-2-Acetolactate + CO2 <=> 2 Pyruvate (R00226, EC 2.2.1.6). Catalysed by acetolactate synthase I/II/III large subunit: ilvB (CO695_02155), CO695_05655, CO695_09920; acetolactate synthase I/III small subunit: CO695_02150, CO695_09925; acetolactate synthase II small subunit: CO695_05660.
  Butanal => Butanoyl-CoA. Butanal + CoA + NAD+ <=> Butanoyl-CoA + NADH + H+ (R01172, EC 1.2.1.10). Catalysed by acetaldehyde dehydrogenase (acetylating): CO695_06840; acetaldehyde dehydrogenase / alcohol dehydrogenase: CO695_14160.
  Crotonoyl-CoA => Butanoyl-CoA. Butanoyl-CoA + NAD+ <=> Crotonoyl-CoA + NADH + H+ (R01171, EC 1.3.1.44). Catalysed by enoyl-[acyl-carrier protein] reductase / trans-2-enoyl-CoA reductase (NAD+): CO695_16265.
  Crotonoyl-CoA <=> (S)-3-Hydroxybutanoyl-CoA. (S)-3-Hydroxybutanoyl-CoA <=> Crotonoyl-CoA + H2O (R03026, EC 4.2.1.17). Catalysed by enoyl-CoA hydratase: CO695_03790; 3-hydroxyacyl-CoA dehydrogenase / enoyl-CoA hydratase / 3-hydroxybutyryl-CoA epimerase: CO695_11510; 3-hydroxyacyl-CoA dehydrogenase / enoyl-CoA hydratase / 3-hydroxybutyryl-CoA epimerase / enoyl-CoA isomerase: CO695_01990.
  (S)-3-Hydroxybutanoyl-CoA <=> Acetoacetyl-CoA. (S)-3-Hydroxybutanoyl-CoA + NAD+ <=> Acetoacetyl-CoA + NADH + H+ (R01975, EC 1.1.1.35). Catalysed by 3-hydroxyacyl-CoA dehydrogenase / enoyl-CoA hydratase / 3-hydroxybutyryl-CoA epimerase: CO695_11510; 3-hydroxyacyl-CoA dehydrogenase / enoyl-CoA hydratase / 3-hydroxybutyryl-CoA epimerase / enoyl-CoA isomerase: CO695_01990.
  (S)-3-Hydroxybutanoyl-CoA <=> Acetoacetyl-CoA. (S)-3-Hydroxybutanoyl-CoA + NADP+ <=> Acetoacetyl-CoA + NADPH + H+ (R01976, EC 1.1.1.157). Catalysed by 3-hydroxybutyryl-CoA dehydrogenase: CO695_03800.
  (S)-3-Hydroxybutanoyl-CoA <=> (R)-3-Hydroxybutanoyl-CoA (R03276, EC 5.1.2.3). Catalysed by 3-hydroxyacyl-CoA dehydrogenase / enoyl-CoA hydratase / 3-hydroxybutyryl-CoA epimerase: CO695_11510; 3-hydroxyacyl-CoA dehydrogenase / enoyl-CoA hydratase / 3-hydroxybutyryl-CoA epimerase / enoyl-CoA isomerase: CO695_01990.
  Maleic acid <=> Fumarate (R01087, EC 5.2.1.1). Catalysed by maleate isomerase: CO695_02375.
